Fatty acid biosynthesis in Naumovozyma castellii
Subsystem of ecModel_batch_curated (Yeast-Species-GEMs, ec_Naumovozyma_castellii_GEM), a genome-scale metabolic model of Naumovozyma castellii. It holds 55 reactions and 8 genes.

reaction | equation | compartment | EC | gene rule | PMID
r_0108: acetyl-Coa carboxylase | acetyl-CoA + ATP + bicarbonate => ADP + H+ + malonyl-CoA + phosphate | mitochondrion | 6.3.4.14, 6.4.1.2 | NCAS0D04380 | -
r_0109: acetyl-CoA carboxylase, reaction | acetyl-CoA + ATP + bicarbonate => ADP + H+ + malonyl-CoA + phosphate | cytoplasm | 6.3.4.14 | G0V900_NAUCC and NCAS0D04380 | -
r_2140No1: fatty-acyl-CoA synthase (n-C16:0CoA) (No1) | acetyl-CoA + 21 H+ + 7 malonyl-CoA + 14 NADPH + 2.3148e-06 prot_G0VHX9 + 2.3148e-06 prot_G0VKV9 => 7 CO2 + 7 CoA + 7 H2O + 14 NADP(+) + palmitoyl-CoA | cytoplasm | - | G0VKV9_NAUCC and G0VHX9_NAUCC | -
r_2141No1: fatty-acyl-CoA synthase (n-C18:0CoA) (No1) | acetyl-CoA + 24 H+ + 8 malonyl-CoA + 16 NADPH + 2.3148e-06 prot_G0VHX9 + 2.3148e-06 prot_G0VKV9 => 8 CO2 + 8 CoA + 8 H2O + 16 NADP(+) + stearoyl-CoA | cytoplasm | - | G0VKV9_NAUCC and G0VHX9_NAUCC | -
r_2145: 3-oxoacyl-ACP reductase (3-hydroxybutanoyl-ACP) | H+ + NADPH + acetoacetyl-ACP => NADP(+) + 3-hydroxybutanoyl-ACP | mitochondrion | 1.1.1.100 | G0VJC7_NAUCC | -
r_2146: 3-oxoacyl-ACP reductase (3-hydroxyhexanoyl-ACP) | H+ + NADPH + 3-oxo-hexanoyl-ACP => NADP(+) + 3-hydroxyhexanoyl-ACP | mitochondrion | 1.1.1.100 | G0VJC7_NAUCC | -
r_2147: 3-oxoacyl-ACP reductase (3-hydroxyoctanoyl-ACP) | H+ + NADPH + 3-oxo-octanoyl-ACP => NADP(+) + 3-hydroxyoctanoyl-ACP | mitochondrion | 1.1.1.100 | G0VJC7_NAUCC | -
r_0399: fatty-acid--CoA ligase (decanoate) | ATP + CoA + decanoate => AMP + decanoyl-CoA + diphosphate | peroxisome | 6.2.1.3 | G0VFK7_NAUCC | -
r_0399_REV: fatty-acid--CoA ligase (decanoate) (reversible) | AMP + decanoyl-CoA + diphosphate => ATP + CoA + decanoate | peroxisome | 6.2.1.3 | G0VFK7_NAUCC | -
r_0400: fatty-acid--CoA ligase (dodecanoate) | ATP + CoA + laurate => AMP + diphosphate + lauroyl-CoA | peroxisome | 6.2.1.3 | G0VFK7_NAUCC | -
r_0400_REV: fatty-acid--CoA ligase (dodecanoate) (reversible) | AMP + diphosphate + lauroyl-CoA => ATP + CoA + laurate | peroxisome | 6.2.1.3 | G0VFK7_NAUCC | -
r_0402: fatty-acid--CoA ligase (hexadecanoate) | ATP + CoA + palmitate => AMP + diphosphate + palmitoyl-CoA | peroxisome | 6.2.1.3 | G0VFK7_NAUCC | -
r_0402_REV: fatty-acid--CoA ligase (hexadecanoate) (reversible) | AMP + diphosphate + palmitoyl-CoA => ATP + CoA + palmitate | peroxisome | 6.2.1.3 | G0VFK7_NAUCC | -
r_0410: fatty-acid--CoA ligase (octanoate) | ATP + CoA + octanoate => AMP + diphosphate + octanoyl-CoA | peroxisome | 6.2.1.3 | G0VFK7_NAUCC | -
r_0410_REV: fatty-acid--CoA ligase (octanoate) (reversible) | AMP + diphosphate + octanoyl-CoA => ATP + CoA + octanoate | peroxisome | 6.2.1.3 | G0VFK7_NAUCC | -
r_0412: fatty-acid--CoA ligase (tetradecanoate) | ATP + CoA + myristate => AMP + diphosphate + myristoyl-CoA | peroxisome | 6.2.1.3 | G0VFK7_NAUCC | -
r_0412_REV: fatty-acid--CoA ligase (tetradecanoate) (reversible) | AMP + diphosphate + myristoyl-CoA => ATP + CoA + myristate | peroxisome | 6.2.1.3 | G0VFK7_NAUCC | -
r_2194: fatty-acid--CoA ligase (dodecanoate), ER membrane | CoA + ATP + laurate => lauroyl-CoA + AMP + diphosphate | endoplasmic reticulum membrane | 6.2.1.3 | Naumovozyma_castellii@Seq_2003 or G0VC53_NAUCC | -
r_2194_REV: fatty-acid--CoA ligase (dodecanoate), ER membrane (reversible) | lauroyl-CoA + AMP + diphosphate => CoA + ATP + laurate | endoplasmic reticulum membrane | 6.2.1.3 | Naumovozyma_castellii@Seq_2003 or G0VC53_NAUCC | -
r_2195: fatty-acid--CoA ligase (tetradecanoate), ER membrane | CoA + ATP + myristate => myristoyl-CoA + AMP + diphosphate | endoplasmic reticulum membrane | 6.2.1.3 | Naumovozyma_castellii@Seq_2003 or G0VC53_NAUCC | -
r_2195_REV: fatty-acid--CoA ligase (tetradecanoate), ER membrane (reversible) | myristoyl-CoA + AMP + diphosphate => CoA + ATP + myristate | endoplasmic reticulum membrane | 6.2.1.3 | Naumovozyma_castellii@Seq_2003 or G0VC53_NAUCC | -
r_2196: fatty-acid--CoA ligase (hexadecanoate), ER membrane | CoA + ATP + palmitate => palmitoyl-CoA + AMP + diphosphate | endoplasmic reticulum membrane | 6.2.1.3 | Naumovozyma_castellii@Seq_2003 or G0VC53_NAUCC | -
r_2196_REV: fatty-acid--CoA ligase (hexadecanoate), ER membrane (reversible) | palmitoyl-CoA + AMP + diphosphate => CoA + ATP + palmitate | endoplasmic reticulum membrane | 6.2.1.3 | Naumovozyma_castellii@Seq_2003 or G0VC53_NAUCC | -
r_2197: fatty-acid--CoA ligase (hexadecenoate), ER membrane | CoA + ATP + palmitoleate => palmitoleoyl-CoA(4-) + AMP + diphosphate | endoplasmic reticulum membrane | 6.2.1.3 | Naumovozyma_castellii@Seq_2003 or G0VC53_NAUCC | -
r_2197_REV: fatty-acid--CoA ligase (hexadecenoate), ER membrane (reversible) | palmitoleoyl-CoA(4-) + AMP + diphosphate => CoA + ATP + palmitoleate | endoplasmic reticulum membrane | 6.2.1.3 | Naumovozyma_castellii@Seq_2003 or G0VC53_NAUCC | -
r_2198: fatty-acid--CoA ligase (octadecanoate), ER membrane | CoA + ATP + stearate => stearoyl-CoA + AMP + diphosphate | endoplasmic reticulum membrane | 6.2.1.3 | Naumovozyma_castellii@Seq_2003 or G0VC53_NAUCC | -
r_2198_REV: fatty-acid--CoA ligase (octadecanoate), ER membrane (reversible) | stearoyl-CoA + AMP + diphosphate => CoA + ATP + stearate | endoplasmic reticulum membrane | 6.2.1.3 | Naumovozyma_castellii@Seq_2003 or G0VC53_NAUCC | -
r_2199: fatty-acid--CoA ligase (octadecenoate), ER membrane | CoA + ATP + oleate => oleoyl-CoA + AMP + diphosphate | endoplasmic reticulum membrane | 6.2.1.3 | Naumovozyma_castellii@Seq_2003 or G0VC53_NAUCC | -
r_2199_REV: fatty-acid--CoA ligase (octadecenoate), ER membrane (reversible) | oleoyl-CoA + AMP + diphosphate => CoA + ATP + oleate | endoplasmic reticulum membrane | 6.2.1.3 | Naumovozyma_castellii@Seq_2003 or G0VC53_NAUCC | -
r_2200: fatty-acid--CoA ligase (dodecanoate), lipid particle | CoA + ATP + laurate => diphosphate + AMP + lauroyl-CoA | lipid particle | 6.2.1.3 | Naumovozyma_castellii@Seq_2003 or G0VC53_NAUCC | -
r_2200_REV: fatty-acid--CoA ligase (dodecanoate), lipid particle (reversible) | diphosphate + AMP + lauroyl-CoA => CoA + ATP + laurate | lipid particle | 6.2.1.3 | Naumovozyma_castellii@Seq_2003 or G0VC53_NAUCC | -
r_2201: fatty-acid--CoA ligase (tetradecanoate), lipid particle | CoA + ATP + myristate => diphosphate + AMP + myristoyl-CoA | lipid particle | 6.2.1.3 | Naumovozyma_castellii@Seq_2003 or G0VC53_NAUCC | -
r_2201_REV: fatty-acid--CoA ligase (tetradecanoate), lipid particle (reversible) | diphosphate + AMP + myristoyl-CoA => CoA + ATP + myristate | lipid particle | 6.2.1.3 | Naumovozyma_castellii@Seq_2003 or G0VC53_NAUCC | -
r_2202: fatty-acid--CoA ligase (hexadecanoate), lipid particle | CoA + ATP + palmitate => diphosphate + AMP + palmitoyl-CoA | lipid particle | 6.2.1.3 | Naumovozyma_castellii@Seq_2003 or G0VC53_NAUCC | -
r_2202_REV: fatty-acid--CoA ligase (hexadecanoate), lipid particle (reversible) | diphosphate + AMP + palmitoyl-CoA => CoA + ATP + palmitate | lipid particle | 6.2.1.3 | Naumovozyma_castellii@Seq_2003 or G0VC53_NAUCC | -
r_2203: fatty-acid--CoA ligase (hexadecenoate), lipid particle | CoA + ATP + palmitoleate => diphosphate + AMP + palmitoleoyl-CoA(4-) | lipid particle | 6.2.1.3 | Naumovozyma_castellii@Seq_2003 or G0VC53_NAUCC | -
r_2203_REV: fatty-acid--CoA ligase (hexadecenoate), lipid particle (reversible) | diphosphate + AMP + palmitoleoyl-CoA(4-) => CoA + ATP + palmitoleate | lipid particle | 6.2.1.3 | Naumovozyma_castellii@Seq_2003 or G0VC53_NAUCC | -
r_2204: fatty-acid--CoA ligase (octadecanoate), lipid particle | CoA + ATP + stearate => diphosphate + AMP + stearoyl-CoA | lipid particle | 6.2.1.3 | Naumovozyma_castellii@Seq_2003 or G0VC53_NAUCC | -
r_2204_REV: fatty-acid--CoA ligase (octadecanoate), lipid particle (reversible) | diphosphate + AMP + stearoyl-CoA => CoA + ATP + stearate | lipid particle | 6.2.1.3 | Naumovozyma_castellii@Seq_2003 or G0VC53_NAUCC | -
r_2205: fatty-acid--CoA ligase (octadecenoate), lipid particle | CoA + ATP + oleate => diphosphate + AMP + oleoyl-CoA | lipid particle | 6.2.1.3 | Naumovozyma_castellii@Seq_2003 or G0VC53_NAUCC | -
r_2205_REV: fatty-acid--CoA ligase (octadecenoate), lipid particle (reversible) | diphosphate + AMP + oleoyl-CoA => CoA + ATP + oleate | lipid particle | 6.2.1.3 | Naumovozyma_castellii@Seq_2003 or G0VC53_NAUCC | -
r_2206: fatty-acid--CoA ligase (hexadecenoate), peroxisome | ATP + CoA + palmitoleate => AMP + diphosphate + palmitoleoyl-CoA(4-) | peroxisome | 6.2.1.3 | G0VFK7_NAUCC | -
r_2206_REV: fatty-acid--CoA ligase (hexadecenoate), peroxisome (reversible) | AMP + diphosphate + palmitoleoyl-CoA(4-) => ATP + CoA + palmitoleate | peroxisome | 6.2.1.3 | G0VFK7_NAUCC | -
r_2207: fatty-acid--CoA ligase (octadecanoate), peroxisome | ATP + CoA + stearate => AMP + diphosphate + stearoyl-CoA | peroxisome | 6.2.1.3 | G0VFK7_NAUCC | -
r_2207_REV: fatty-acid--CoA ligase (octadecanoate), peroxisome (reversible) | AMP + diphosphate + stearoyl-CoA => ATP + CoA + stearate | peroxisome | 6.2.1.3 | G0VFK7_NAUCC | -
r_2208: fatty-acid--CoA ligase (octadecenoate), peroxisome | ATP + CoA + oleate => AMP + diphosphate + oleoyl-CoA | peroxisome | 6.2.1.3 | G0VFK7_NAUCC | -
r_2208_REV: fatty-acid--CoA ligase (octadecenoate), peroxisome (reversible) | AMP + diphosphate + oleoyl-CoA => ATP + CoA + oleate | peroxisome | 6.2.1.3 | G0VFK7_NAUCC | -
r_2209: fatty-acid--CoA ligase (arachidate), cell envelope | ATP + CoA + arachidate => AMP + diphosphate + icosanoyl-CoA | cell envelope | 6.2.1.3 | Naumovozyma_castellii@Seq_2003 or G0VC53_NAUCC | -
r_2209_REV: fatty-acid--CoA ligase (arachidate), cell envelope (reversible) | AMP + diphosphate + icosanoyl-CoA => ATP + CoA + arachidate | cell envelope | 6.2.1.3 | Naumovozyma_castellii@Seq_2003 or G0VC53_NAUCC | -
r_2210: fatty-acid--CoA ligase (behenate), cell envelope | ATP + CoA + behenate => AMP + diphosphate + docosanoyl-CoA | cell envelope | 6.2.1.3 | Naumovozyma_castellii@Seq_2003 or G0VC53_NAUCC | -
r_2210_REV: fatty-acid--CoA ligase (behenate), cell envelope (reversible) | AMP + diphosphate + docosanoyl-CoA => ATP + CoA + behenate | cell envelope | 6.2.1.3 | Naumovozyma_castellii@Seq_2003 or G0VC53_NAUCC | -
r_2211: fatty-acid--CoA ligase (lignoceric acid), cell envelope | ATP + CoA + lignoceric acid => AMP + diphosphate + tetracosanoyl-CoA | cell envelope | 6.2.1.3 | Naumovozyma_castellii@Seq_2003 or G0VC53_NAUCC | -
r_2211_REV: fatty-acid--CoA ligase (lignoceric acid), cell envelope (reversible) | AMP + diphosphate + tetracosanoyl-CoA => ATP + CoA + lignoceric acid | cell envelope | 6.2.1.3 | Naumovozyma_castellii@Seq_2003 or G0VC53_NAUCC | -
r_2212: fatty-acid--CoA ligase (cerotic acid), cell envelope | ATP + CoA + cerotic acid => AMP + diphosphate + hexacosanoyl-CoA | cell envelope | 6.2.1.3 | Naumovozyma_castellii@Seq_2003 or G0VC53_NAUCC | -
r_2212_REV: fatty-acid--CoA ligase (cerotic acid), cell envelope (reversible) | AMP + diphosphate + hexacosanoyl-CoA => ATP + CoA + cerotic acid | cell envelope | 6.2.1.3 | Naumovozyma_castellii@Seq_2003 or G0VC53_NAUCC | -